Glutathione biosynthesis in Cuculus canorus

Class: Sulfur metabolism. Proteins placed by automatic annotation (unreviewed entries).

Sub-pathway: glutathione from L-cysteine and L-glutamate
Step 1 of 2: glutamate--cysteine ligase (EC 6.3.2.2). Genes: N303_04772 (A0A091GFU7)
  L-cysteine + L-glutamate + ATP = gamma-L-glutamyl-L-cysteine + ADP + phosphate + H(+) [RHEA:13285]
Step 2 of 2: glutathione synthase (EC 6.3.2.3). Genes: N303_01461 (A0A091GZI3)
  gamma-L-glutamyl-L-cysteine + glycine + ATP = glutathione + ADP + phosphate + H(+) [RHEA:13557]
  gamma-L-glutamyl-(2S)-2-aminobutanoate + glycine + ATP = ophthalmate + ADP + phosphate + H(+) [RHEA:72075]

Not placed at a step:
Other members. Genes: N303_13299 (A0A091G9T2)
